Secondary metabolism > phenolics > p-coumaroyl-CoA biosynthesis > phenylalanine ammonia lyase activity > substrate adaptor of regulatory SCF ubiquitin ligase (SAGL1)
Lolium perenne, MapMan bin assignment (PLAZA 5.0)

Identifier: 9.2.1.1.3
Parent bin: Secondary metabolism > phenolics > p-coumaroyl-CoA biosynthesis > phenylalanine ammonia lyase activity

Genes assigned to this bin (3):
- V3.Lp_chr6_0G6578
- V3.Lp_chr4_0G25654
- V3.Lp_chr4_0G2268
